L-glutamate biosynthesis via GLT pathway in Coccomyxa subellipsoidea C-169

Class: Amino-acid biosynthesis. Proteins placed by automatic annotation (unreviewed entries).

Sub-pathway: L-glutamate from 2-oxoglutarate and L-glutamine (NAD(+) route)
Step 1 of 1: glutamate synthase (NADH) (EC 1.4.1.14). Genes: COCSUDRAFT_53183 (I0Z032)
  2 L-glutamate + NAD(+) = L-glutamine + 2-oxoglutarate + NADH + H(+) [RHEA:13753]
